Folate biosynthesis - Streptomyces auratus
KEGG pathway sauh00790
Organism: Streptomyces auratus (Prokaryotes > Bacteria > Actinomycetota > Streptomyces)
Projected from a reference pathway through KEGG orthologs, so not all of it need apply to this organism.
Class: Metabolism > Metabolism of cofactors and vitamins

[Tetrahydrofolate biosynthesis, GTP => THF (module M00126, partly present)]
1) GTP => Formamidopyrimidine nucleoside triphosphate. GTP + H2O <=> Formamidopyrimidine nucleoside triphosphate (R00428, EC 3.5.4.16). Catalysed by GTP cyclohydrolase IA: folE (SU9_019185), SU9_030850.
2) Formamidopyrimidine nucleoside triphosphate => 2,5-Diaminopyrimidine nucleoside triphosphate. Formamidopyrimidine nucleoside triphosphate + H2O <=> 2,5-Diaminopyrimidine nucleoside triphosphate + Formate (R05046, EC 3.5.4.16). Catalysed by GTP cyclohydrolase IA: folE, SU9_030850.
3) 2,5-Diaminopyrimidine nucleoside triphosphate <=> 2,5-Diamino-6-(5'-triphosphoryl-3',4'-trihydroxy-2'-oxopentyl)-amino-4-oxopyrimidine (R05048, EC 3.5.4.16). Catalysed by GTP cyclohydrolase IA: folE, SU9_030850.
4) 2,5-Diamino-6-(5'-triphosphoryl-3',4'-trihydroxy-2'-oxopentyl)-amino-4-oxopyrimidine => 7,8-Dihydroneopterin 3'-triphosphate. 7,8-Dihydroneopterin 3'-triphosphate + H2O <=> 2,5-Diamino-6-(5'-triphosphoryl-3',4'-trihydroxy-2'-oxopentyl)-amino-4-oxopyrimidine (R04639, EC 3.5.4.16). Catalysed by GTP cyclohydrolase IA: folE, SU9_030850.
5) 7,8-Dihydroneopterin 3'-triphosphate => Dihydroneopterin phosphate. Reaction R04638. No gene is listed for this step.
6) Dihydroneopterin phosphate => 7,8-Dihydroneopterin. Reaction R04621. No gene is listed for this step.
Alternative to steps 5-6: 7,8-Dihydroneopterin 3'-triphosphate => 7,8-Dihydroneopterin. 7,8-Dihydroneopterin 3'-triphosphate + 3 H2O <=> 7,8-Dihydroneopterin + 3 Orthophosphate (R04620, EC 3.1.3.1). Catalysed by alkaline phosphatase D: SU9_008235, SU9_031300.
7) 7,8-Dihydroneopterin => 6-(Hydroxymethyl)-7,8-dihydropterin. 7,8-Dihydroneopterin <=> Glycolaldehyde + 6-(Hydroxymethyl)-7,8-dihydropterin (R03504, EC 4.1.2.25). Catalysed by 7,8-dihydroneopterin aldolase/epimerase/oxygenase: folB (SU9_019210).
8) 6-(Hydroxymethyl)-7,8-dihydropterin => 6-Hydroxymethyl-7,8-dihydropterin diphosphate. ATP + 6-(Hydroxymethyl)-7,8-dihydropterin <=> AMP + 6-Hydroxymethyl-7,8-dihydropterin diphosphate (R03503, EC 2.7.6.3). Catalysed by 2-amino-4-hydroxy-6-hydroxymethyldihydropteridine diphosphokinase: folK (SU9_019215).
9) From the product of step 7: 6-(Hydroxymethyl)-7,8-dihydropterin => Dihydropteroate. 6-(Hydroxymethyl)-7,8-dihydropterin + 4-Aminobenzoate <=> Dihydropteroate + H2O (R03066, EC 2.5.1.15). Catalysed by dihydropteroate synthase: folP (SU9_019200).
10) From the product of step 8: 6-Hydroxymethyl-7,8-dihydropterin diphosphate => Dihydropteroate. 6-Hydroxymethyl-7,8-dihydropterin diphosphate + 4-Aminobenzoate <=> Diphosphate + Dihydropteroate (R03067, EC 2.5.1.15). Catalysed by dihydropteroate synthase: folP.
11) Dihydropteroate => Dihydrofolate. ATP + Dihydropteroate + L-Glutamate <=> ADP + Orthophosphate + Dihydrofolate (R02237, EC 6.3.2.12, 6.3.2.17). Catalysed by dihydrofolate synthase / folylpolyglutamate synthase: SU9_010915.
12) Dihydrofolate <=> Tetrahydrofolate. Reaction R00936 or R00939. No gene is listed for this step.

[Molybdenum cofactor biosynthesis, GTP => molybdenum cofactor (module M00880, partly present)]
1) GTP => (8S)-3',8-Cyclo-7,8-dihydroguanosine 5'-triphosphate. GTP + S-Adenosyl-L-methionine + Reduced acceptor <=> (8S)-3',8-Cyclo-7,8-dihydroguanosine 5'-triphosphate + 5'-Deoxyadenosine + L-Methionine + Acceptor (R09394, EC 4.1.99.22). Catalysed by GTP 3',8-cyclase: moaA (SU9_007105).
2) (8S)-3',8-Cyclo-7,8-dihydroguanosine 5'-triphosphate => Precursor Z. (8S)-3',8-Cyclo-7,8-dihydroguanosine 5'-triphosphate + H2O <=> Precursor Z + Diphosphate (R11372, EC 4.6.1.17). Catalysed by cyclic pyranopterin monophosphate synthase: moaC (SU9_013765).
3) Precursor Z => Molybdopterin. Precursor Z + 2 Thiocarboxy-[sulfur-carrier protein] <=> Molybdopterin + 2 Sulfur-carrier protein (R09395, EC 2.8.1.12). Catalysed by molybdopterin synthase catalytic subunit: SU9_023305.
4) Molybdopterin => Adenylated molybdopterin. Reaction R09726. No gene is listed for this step.
5) Adenylated molybdopterin => Molybdoenzyme molybdenum cofactor. Adenylated molybdopterin + Molybdate <=> Molybdoenzyme molybdenum cofactor + AMP + H2O (R09735, EC 2.10.1.1). Catalysed by molybdopterin molybdotransferase: SU9_013770, SU9_016905.

[Further reactions]
GTP => 2,5-Diamino-6-(5-phospho-D-ribosylamino)pyrimidin-4(3H)-one. GTP + 4 H2O <=> Formate + 2,5-Diamino-6-(5-phospho-D-ribosylamino)pyrimidin-4(3H)-one + 2 Orthophosphate (R00425, EC 3.5.4.25). Catalysed by GTP cyclohydrolase II: ribA (SU9_003120); 3,4-dihydroxy 2-butanone 4-phosphate synthase / GTP cyclohydrolase II: SU9_004955.
7,8-Dihydroneopterin => 7,8-Dihydroxanthopterin. 7,8-Dihydroneopterin + Oxygen <=> 7,8-Dihydroxanthopterin + Formate + Glycolaldehyde (R11037, EC 1.13.11.81). Catalysed by 7,8-dihydroneopterin aldolase/epimerase/oxygenase: folB.
7,8-Dihydroneopterin <=> 7,8-Dihydromonapterin (R11073, EC 5.1.99.8). Catalysed by 7,8-dihydroneopterin aldolase/epimerase/oxygenase: folB.
Tetrahydrofolate <=> THF-L-glutamate. ATP + Tetrahydrofolate + L-Glutamate <=> ADP + Orthophosphate + THF-L-glutamate (R00942, EC 6.3.2.17). Catalysed by dihydrofolate synthase / folylpolyglutamate synthase: SU9_010915.
4a-Hydroxytetrahydrobiopterin => Dihydrobiopterin. 4a-Hydroxytetrahydrobiopterin <=> Dihydrobiopterin + H2O (R04734, EC 4.2.1.96). Catalysed by 4a-hydroxytetrahydrobiopterin dehydratase: SU9_028925.
Chorismate => 4-Amino-4-deoxychorismate. Chorismate + L-Glutamine <=> 4-Amino-4-deoxychorismate + L-Glutamate (R01716, EC 2.6.1.85). Catalysed by para-aminobenzoate synthetase component II: SU9_017075; para-aminobenzoate synthetase component I: SU9_005450; para-aminobenzoate synthetase: pabB (SU9_026725).
THF-polyglutamate <=> THF-polyglutamate. ATP + THF-polyglutamate(n) + L-Glutamate <=> ADP + Orthophosphate + THF-polyglutamate(n+1) (R04241, EC 6.3.2.17). Catalysed by dihydrofolate synthase / folylpolyglutamate synthase: SU9_010915.
